L-phenylalanine degradation in Chryseobacterium antibioticum

Class: Amino-acid degradation. Proteins placed by automatic annotation (unreviewed entries).

Other members. Genes: fahA (HHL23_14680, A0A7Y0APD3)
